D-alanine biosynthesis in Thermomonas brevis

Class: Amino-acid biosynthesis. Proteins placed by automatic annotation (unreviewed entries).

Sub-pathway: D-alanine from L-alanine
Step 1 of 1: alanine racemase (EC 5.1.1.1). Genes: alr (H9L17_15235, A0A7G9QT17)
  L-alanine = D-alanine [RHEA:20249]
